A KEGG organism pathway
Organism: Piliocolobus tephrosceles (Ugandan red Colobus) (Eukaryotes > Animals > Mammals > Primates)
The steps and any description are KEGG's general ones. This genome's genes are matched to them by orthology.

## Interactions and regulation (reference wiring, genes placed by orthology)
* Key: -> activation, -| inhibition, => induced expression, =| repressed expression, --- binding, -+- dissociation, ..> indirect effect, -/- lost interaction, ... state change.
* TNFRSF1A -> FADD
* FADD -> CASP8
* CASP8 -> CASP7
* BID group (BID, BCL2L11, PMAIP1, 111520160 [BBC3]) -| BCL2/BCL2L1
* BCL2/BCL2L1 -| BAX; BAK1
* DIABLO -| BIRC3 group (BIRC3, BIRC2, BIRC5, 111532918 [XIAP])
* BIRC3 group -| CASP9; CASP7; CASP3/111551382 [CASP3]
* CASP9 -> CASP7; CASP3/111551382 [CASP3]
* HTRA2 -| BIRC3 group
* CYCS group (CYCS, 111524229 [CYC], 111525268 [CYC], 111526887 [CYC], 111528103 [CYC], 111534452 [CYC], 111539464 [CYC], 111540111 [CYC], 111541425 [CYC], 111543337 [CYC], 111543628 [CYC], 111545049 [CYC], 111551227 [CYC], 111551298 [CYC], 111551797 [CYC], 111555014 [CYC]) -> APAF1
* APAF1 -> CASP9
* MAPK10/MAPK9/MAPK8 -> APAF1 (indirect effect)
* BIRC7 -| CASP7
* NGFR -> FADD
* BCL2L1 -| BAK1

## Genes
* APAF1 (111520510): apoptotic protease-activating factor 1 isoform X1 [K02084]
* BAX (111520083): apoptosis regulator BAX isoform X1 [K02159]
* BCL2 (111528437): apoptosis regulator Bcl-2 isoform X1 [K02161]
* CASP3 (111548479): caspase-3 isoform X1 [K02187; EC 3.4.22.56]
* 111551382: caspase-3-like isoform X1 [K02187; EC 3.4.22.56]
* FADD (111522332): FAS-associated death domain protein [K02373]
* BOK (111528395): Bcl-2-related ovarian killer protein [K02561]
* NGFR (111537554): tumor necrosis factor receptor superfamily member 16 [K02583]
* TNFRSF1A (111555942): tumor necrosis factor receptor superfamily member 1A [K03158]
* CASP7 (111538909): caspase-7 isoform X2 [K04397; EC 3.4.22.60]
* CASP8 (111547169): caspase-8 isoform X1 [K04398; EC 3.4.22.61]
* CASP9 (111527287): caspase-9 isoform X1 [K04399; EC 3.4.22.62]
* MAPK10 (111530867): mitogen-activated protein kinase 10 isoform X1 [K04440; EC 2.7.11.24]
* MAPK9 (111535725): mitogen-activated protein kinase 9 isoform X1 [K04440; EC 2.7.11.24]
* MAPK8 (111554538): mitogen-activated protein kinase 8 isoform X1 [K04440; EC 2.7.11.24]
* BCL2L1 (111548123): bcl-2-like protein 1 isoform X1 [K04570]
* 111532918: E3 ubiquitin-protein ligase XIAP [K04725; EC 2.3.2.27]
* BID (111527587): BH3-interacting domain death agonist isoform X1 [K04726]
* BECN1 (111537346): beclin-1 isoform X1 [K08334]
* BECN2 (111545301): beclin-2 [K08334]
* HTRA2 (111523451): serine protease HTRA2, mitochondrial isoform X1 [K08669; EC 3.4.21.108]
* BIRC5 (111542352): baculoviral IAP repeat-containing protein 5 [K08731]
* 111524229: cytochrome c [K08738]
* 111525268: cytochrome c [K08738]
* 111526887: cytochrome c [K08738]
* 111528103: cytochrome c [K08738]
* 111534452: cytochrome c [K08738]
* 111539464: cytochrome c [K08738]
* 111540111: cytochrome c [K08738]
* 111541425: cytochrome c [K08738]
* 111543337: cytochrome c [K08738]
* 111543628: cytochrome c [K08738]
* 111545049: cytochrome c [K08738]
* 111551227: cytochrome c [K08738]
* 111551298: cytochrome c [K08738]
* 111551797: cytochrome c [K08738]
* CYCS (111551867): cytochrome c [K08738]
* 111555014: cytochrome c [K08738]
* PMAIP1 (111546851): phorbol-12-myristate-13-acetate-induced protein 1 [K10131]
* 111520160: Bcl-2-binding component 3 [K10132]
* DIABLO (111538160): diablo homolog, mitochondrial isoform X1 [K10522]
* BIRC6 (111545411): baculoviral IAP repeat-containing protein 6 isoform X1 [K10586; EC 2.3.2.23]
* BAK1 (111542928): bcl-2 homologous antagonist/killer [K14021]
* BIRC3 (111540065): baculoviral IAP repeat-containing protein 3 isoform X1 [K16060]
* BIRC2 (111540066): baculoviral IAP repeat-containing protein 2/3 [K16060]
* BIRC7 (111520493): baculoviral IAP repeat-containing protein 7 isoform X1 [K16061]
* BCL2L11 (111524280): bcl-2-like protein 11 isoform X1 [K16341]

Name of this pathway: Apoptosis - multiple species - Piliocolobus tephrosceles (Ugandan red Colobus)
KEGG pathway pteh04215
Class: Cellular Processes > Cell growth and death
